Multi-process regulation > Programmed Cell Death (PCD) system > CPR5-CKI signalling pathway
Medicago truncatula, MapMan bin assignment (PLAZA 5.0)

Identifier: 27.2.9
Parent bin: Multi-process regulation > Programmed Cell Death (PCD) system
Child terms with annotated genes: Multi-process regulation > Programmed Cell Death (PCD) system > CPR5-CKI signalling pathway > regulatory nucleoporin (CPR5) (1)

Multi-process regulation > Programmed Cell Death (PCD) system > CPR5-CKI signalling pathway > regulatory nucleoporin (CPR5) (1):
- Medtr3g094760
